7,8-dihydroneopterin triphosphate biosynthesis in Chryseobacterium antibioticum

Class: Cofactor biosynthesis. Proteins placed by automatic annotation (unreviewed entries).

Sub-pathway: 7,8-dihydroneopterin triphosphate from GTP
Step 1 of 1: GTP cyclohydrolase I (EC 3.5.4.16). Genes: folE (HHL23_11065, A0A7Y0AN12)
  GTP + H2O = 7,8-dihydroneopterin 3'-triphosphate + formate + H(+) [RHEA:17473]
